# 676713642 targets

Organism: Sisymbrium irio
Source: PlantRegMap
Method: promoter motif matches that lie in conserved elements or pass the FunTFBS conservation filter

Targets with a functional binding site (FunTFBS) (69):
676712652, 676712790, 676713618, 676715460, 676715900, 676716594, 676717210, 676718078, 676718246, 676719660, 676721194, 676723216, 676723378, 676723686, 676723778, 676725992, 676727132, 676728286, 676729208, 676730182, 676730214, 676734676, 676737368, 676737696, 676738792,
676741222, 676744074, 676745970, 676746140, 676746162, 676746998, 676747084, 676748264, 676749330, 676749840, 676750042, 676750198, 676751824, 676752034, 676755498, 676756230, 676757294, 676758112, 676758794, 676759502, 676764264, 676764886, 676767226, 676768786, 676768802,
676772708, 676774294, 676774482, 676775106, 676780772, 676781044, 676781748, 676781948, 676782020, 676782546, 676782558, 676782664, 676784688, 676786132, 676788254, 676788924, 676789996, 676794170, 676794960

Targets with a motif in a conserved element (272):
676707858, 676707860, 676707932, 676708402, 676708834, 676709526, 676709606, 676710890, 676710892, 676711322, 676712556, 676713046, 676713566, 676713702, 676713724, 676714216, 676714590, 676715012, 676715050, 676715056, 676715222, 676715240, 676715338, 676716014, 676716706,
676716708, 676717158, 676717508, 676717700, 676717970, 676717994, 676719094, 676719362, 676719368, 676719512, 676719640, 676719918, 676720408, 676720626, 676721034, 676721232, 676721248, 676721262, 676721316, 676721356, 676721534, 676721664, 676722392, 676722454, 676723056,
676723284, 676723710, 676724514, 676724662, 676724952, 676725238, 676725402, 676725950, 676726616, 676726700, 676726814, 676726816, 676727402, 676728018, 676728110, 676728376, 676729000, 676729120, 676729154, 676729296, 676729526, 676730340, 676730354, 676731236, 676731382,
676732298, 676732604, 676733510, 676733890, 676733906, 676734206, 676734334, 676734484, 676735010, 676735066, 676735886, 676736676, 676736678, 676736936, 676737056, 676737362, 676737446, 676738050, 676738164, 676738282, 676738434, 676739282, 676739512, 676739544, 676739652,
676740438, 676741306, 676741420, 676742216, 676742296, 676743198, 676743466, 676743672, 676743674, 676743872, 676744038, 676744186, 676745202, 676745212, 676745214, 676746122, 676746742, 676746770, 676746772, 676747014, 676747520, 676747552, 676748160, 676748246, 676748580,
676748842, 676749320, 676749648, 676749700, 676749760, 676749818, 676749834, 676749868, 676749920, 676749922, 676750076, 676750274, 676750292, 676750620, 676751096, 676751162, 676751248, 676751380, 676751758, 676752238, 676752316, 676752358, 676752528, 676752668, 676752692,
676752772, 676752892, 676753302, 676754178, 676754254, 676754402, 676754596, 676754684, 676754720, 676754796, 676754802, 676754834, 676755174, 676755278, 676755496, 676756246, 676756518, 676756686, 676756752, 676756756, 676757420, 676758018, 676758682, 676758744, 676759096,
676759136, 676759316, 676759468, 676759496, 676759498, 676759966, 676760586, 676760636, 676760922, 676760928, 676761412, 676761430, 676762098, 676762242, 676762880, 676763254, 676763476, 676764034, 676764344, 676764542, 676764570, 676765048, 676765402, 676765732, 676765758,
676765792, 676766276, 676766360, 676766444, 676766448, 676767194, 676768946, 676769098, 676770230, 676770586, 676771500, 676771564, 676772238, 676772492, 676772640, 676774168, 676774218, 676774556, 676774660, 676775710, 676776132, 676776696, 676776732, 676777148, 676777924,
676778134, 676778966, 676779360, 676779412, 676779506, 676780362, 676780396, 676780936, 676781336, 676781940, 676782460, 676782674, 676783706, 676783822, 676784372, 676784472, 676784650, 676785180, 676785316, 676785320, 676785528, 676785958, 676786098, 676786356, 676786602,
676787780, 676788008, 676788146, 676788532, 676788558, 676789050, 676789230, 676789254, 676789384, 676789454, 676789480, 676789500, 676789946, 676790068, 676791020, 676792506, 676792574, 676792602, 676792716, 676794474, 676794526, 676794568
